L-histidine biosynthesis in Flavobacterium xueshanense

Class: Amino-acid biosynthesis. Proteins placed by automatic annotation (unreviewed entries).

Sub-pathway: L-histidine from 5-phospho-alpha-D-ribose 1-diphosphate
Step 1 of 9: ATP phosphoribosyltransferase (EC 2.4.2.17). Genes: hisG (SAMN04488131_11731, A0A1I2I1C7)
  1-(5-phospho-beta-D-ribosyl)-ATP + diphosphate = 5-phospho-alpha-D-ribose 1-diphosphate + ATP [RHEA:18473]
Step 3 of 9: phosphoribosyl-AMP cyclohydrolase (EC 3.5.4.19); phosphoribosyl-ATP diphosphatase (EC 3.6.1.31). Genes: hisI (SAMN04488131_11741, A0A1I2I3J0)
  1-(5-phospho-beta-D-ribosyl)-5'-AMP + H2O = 1-(5-phospho-beta-D-ribosyl)-5-[(5-phospho-beta-D-ribosylamino)methylideneamino]imidazole-4-carboxamide [RHEA:20049]
  1-(5-phospho-beta-D-ribosyl)-ATP + H2O = 1-(5-phospho-beta-D-ribosyl)-5'-AMP + diphosphate + H(+) [RHEA:22828]
Step 4 of 9: 1-(5-phosphoribosyl)-5-[(5-phosphoribosylamino)methylideneamino]imidazole-4-carboxamide isomerase (EC 5.3.1.16). Genes: hisA (SAMN04488131_11738, A0A1I2I3G0)
  1-(5-phospho-beta-D-ribosyl)-5-[(5-phospho-beta-D-ribosylamino)methylideneamino]imidazole-4-carboxamide = 5-[(5-phospho-1-deoxy-D-ribulos-1-ylimino)methylamino]-1-(5-phospho-beta-D-ribosyl)imidazole-4-carboxamide [RHEA:15469]
Step 5 of 9: imidazole glycerol-phosphate synthase (EC 4.3.2.10). Genes: hisF (SAMN04488131_11740, A0A1I2I3K2)
  5-[(5-phospho-1-deoxy-D-ribulos-1-ylimino)methylamino]-1-(5-phospho-beta-D-ribosyl)imidazole-4-carboxamide + L-glutamine = D-erythro-1-(imidazol-4-yl)glycerol 3-phosphate + 5-amino-1-(5-phospho-beta-D-ribosyl)imidazole-4-carboxamide + L-glutamate + H(+) [RHEA:24793]
Step 5 of 9: imidazole glycerol-phosphate synthase (EC 4.3.2.10); glutaminase (EC 3.5.1.2). Genes: hisH (SAMN04488131_11737, A0A1I2I1A3)
  5-[(5-phospho-1-deoxy-D-ribulos-1-ylimino)methylamino]-1-(5-phospho-beta-D-ribosyl)imidazole-4-carboxamide + L-glutamine = D-erythro-1-(imidazol-4-yl)glycerol 3-phosphate + 5-amino-1-(5-phospho-beta-D-ribosyl)imidazole-4-carboxamide + L-glutamate + H(+) [RHEA:24793]
  L-glutamine + H2O = L-glutamate + NH4(+) [RHEA:15889]
Step 6 of 9: imidazoleglycerol-phosphate dehydratase (EC 4.2.1.19); histidinol-phosphatase (EC 3.1.3.15). Genes: hisB (SAMN04488131_11736, A0A1I2I3C7)
  D-erythro-1-(imidazol-4-yl)glycerol 3-phosphate = 3-(imidazol-4-yl)-2-oxopropyl phosphate + H2O [RHEA:11040]
  L-histidinol phosphate + H2O = L-histidinol + phosphate [RHEA:14465]
Step 7 of 9: histidinol-phosphate transaminase (EC 2.6.1.9). Genes: hisC (SAMN04488131_11733, A0A1I2I4R3)
  L-histidinol phosphate + 2-oxoglutarate = 3-(imidazol-4-yl)-2-oxopropyl phosphate + L-glutamate [RHEA:23744]
Step 9 of 9: histidinol dehydrogenase (EC 1.1.1.23). Genes: hisD (SAMN04488131_11732, A0A1I2I1H9)
  L-histidinol + 2 NAD(+) + H2O = L-histidine + 2 NADH + 3 H(+) [RHEA:20641]
